A KEGG organism pathway
Organism: Mesoterricola sediminis (Prokaryotes > Bacteria > Acidobacteriota > Mesoterricola)
Projected from a reference pathway through KEGG orthologs, so not all of it need apply to this organism.

[Reaction sequence 1]
1. GDP-mannose => GDP-4-dehydro-6-deoxy-D-mannose. GDP-mannose <=> GDP-4-dehydro-6-deoxy-D-mannose + H2O (R00888, EC 4.2.1.47). Catalysed by GDPmannose 4,6-dehydratase: METESE_02540.
2. GDP-4-dehydro-6-deoxy-D-mannose <=> GDP-6-deoxy-D-mannose. GDP-6-deoxy-D-mannose + NAD+ <=> GDP-4-dehydro-6-deoxy-D-mannose + NADH + H+ (R03397, EC 1.1.1.281). Catalysed by GDP-4-dehydro-6-deoxy-D-mannose reductase: METESE_02540. Alternatively: GDP-6-deoxy-D-mannose + NADP+ <=> GDP-4-dehydro-6-deoxy-D-mannose + NADPH + H+ (R03399, EC 1.1.1.281). Catalysed by GDP-4-dehydro-6-deoxy-D-mannose reductase: METESE_02540.

[Reaction sequence 2 (genes listed for only part of it)]
1. D-Fructose 6-phosphate <=> D-Mannose 6-phosphate. D-Mannose 6-phosphate <=> D-Fructose 6-phosphate (R00772, EC 5.3.1.8). Catalysed by mannose-1-phosphate guanylyltransferase / mannose-6-phosphate isomerase: METESE_06860.
2. D-Mannose 6-phosphate <=> D-Mannose 1-phosphate. Reaction R01818. No gene is listed for this step.
3. D-Mannose 1-phosphate => GDP-mannose. GTP + D-Mannose 1-phosphate <=> Diphosphate + GDP-mannose (R00885, EC 2.7.7.13). Catalysed by mannose-1-phosphate guanylyltransferase: manC (METESE_06850); mannose-1-phosphate guanylyltransferase / mannose-6-phosphate isomerase: METESE_06860.

[Further reactions]
  D-Fructose => D-Fructose 6-phosphate. ATP + D-Fructose <=> ADP + D-Fructose 6-phosphate (R00760, EC 2.7.1.4). Catalysed by fructokinase: METESE_37660.
  D-Fructose 6-phosphate => D-Fructose 1,6-bisphosphate. ATP + D-Fructose 6-phosphate <=> ADP + D-Fructose 1,6-bisphosphate (R00756, EC 2.7.1.11). Catalysed by 6-phosphofructokinase 1: pfkA (METESE_06840); ATP-dependent phosphofructokinase / diphosphate-dependent phosphofructokinase: pfk-2 (METESE_17230), pfp (METESE_22380), pfk-1 (METESE_30440).
  D-Fructose 1,6-bisphosphate => D-Fructose 6-phosphate. D-Fructose 1,6-bisphosphate + H2O <=> D-Fructose 6-phosphate + Orthophosphate (R00762, EC 3.1.3.11). Catalysed by fructose-1,6-bisphosphatase II / sedoheptulose-1,7-bisphosphatase: glpX (METESE_14750).
  D-Fructose 6-phosphate <=> D-Fructose 1,6-bisphosphate. Diphosphate + D-Fructose 6-phosphate <=> Orthophosphate + D-Fructose 1,6-bisphosphate (R00764, EC 2.7.1.90). Catalysed by ATP-dependent phosphofructokinase / diphosphate-dependent phosphofructokinase: pfk-2, pfp, pfk-1.
  D-Fructose 1,6-bisphosphate <=> D-Glyceraldehyde 3-phosphate. D-Fructose 1,6-bisphosphate <=> Glycerone phosphate + D-Glyceraldehyde 3-phosphate (R01068, EC 4.1.2.13). Catalysed by fructose-bisphosphate aldolase, class II: fba (METESE_14270); fructose-bisphosphate aldolase, class I: METESE_14260.
  D-Glyceraldehyde 3-phosphate <=> Glycerone phosphate (R01015, EC 5.3.1.1). Catalysed by triosephosphate isomerase (TIM): tpi (METESE_16050).
  D-Fructose 1-phosphate <=> Glycerone phosphate + D-Glyceraldehyde (R02568, EC 4.1.2.13). Catalysed by fructose-bisphosphate aldolase, class II: fba; fructose-bisphosphate aldolase, class I: METESE_14260.
  D-Fructose => D-Fructose 1-phosphate. Protein N(pi)-phospho-L-histidine + D-Fructose <=> Protein histidine + D-Fructose 1-phosphate (R03232, EC 2.7.1.202). Catalysed by fructose PTS system EIIB component: METESE_30710.
  L-Fuculose 1-phosphate => (S)-Lactaldehyde + Glycerone phosphate. L-Fuculose 1-phosphate <=> Glycerone phosphate + (S)-Lactaldehyde (R02262, EC 4.1.2.17). Catalysed by L-fuculose-phosphate aldolase: METESE_09280.
  D-Allose 6-phosphate <=> D-Allulose 6-phosphate (R09030, EC 5.3.1.6). Catalysed by ribose 5-phosphate isomerase B: rpiB (METESE_37560).

This pathway is Fructose and mannose metabolism - Mesoterricola sediminis.
KEGG pathway msea00051
Class: Metabolism > Carbohydrate metabolism

[Modules complete in this genome]
  GDP-D-Rha biosynthesis, GDP-Man => GDP-D-Rha (M01018)
